N(7)-methylguanine-tRNA biosynthesis in Pseudotamlana carrageenivorans

Class: tRNA modification. Proteins placed by automatic annotation (unreviewed entries).

Member: tRNA (guanine(46)-N(7))-methyltransferase (EC 2.1.1.33). Genes: trmB (C1A40_09355, A0A2I7SIC8)
  guanosine(46) in tRNA + S-adenosyl-L-methionine = N(7)-methylguanosine(46) in tRNA + S-adenosyl-L-homocysteine [RHEA:42708]
